Organism: Neorickettsia helminthoeca str. Oregon. Proteins placed by automatic annotation (unreviewed entries).

Member: tRNA (guanine(46)-N(7))-methyltransferase (EC 2.1.1.33). Genes: trmB (NHE_0879, X5H528)
  guanosine(46) in tRNA + S-adenosyl-L-methionine = N(7)-methylguanosine(46) in tRNA + S-adenosyl-L-homocysteine [RHEA:42708]

Pathway: N(7)-methylguanine-tRNA biosynthesis (trna modification) in Neorickettsia helminthoeca str. Oregon.
